Adenosylcobalamin biosynthesis in Chryseobacterium angstadtii

Class: Cofactor biosynthesis. Proteins placed by automatic annotation (unreviewed entries).

Sub-pathway: adenosylcobalamin from cob(II)yrinate a,c-diamide
Step 2 of 7: corrinoid adenosyltransferase (EC 2.5.1.17). Genes: ACM46_06460 (A0A0J7IHP9)
  2 cob(II)alamin + reduced [electron-transfer flavoprotein] + 2 ATP = 2 adenosylcob(III)alamin + 2 triphosphate + oxidized [electron-transfer flavoprotein] + 3 H(+) [RHEA:28671]
  2 cob(II)yrinate a,c diamide + reduced [electron-transfer flavoprotein] + 2 ATP = 2 adenosylcob(III)yrinate a,c-diamide + 2 triphosphate + oxidized [electron-transfer flavoprotein] + 3 H(+) [RHEA:11528]
Step 7 of 7: adenosylcobinamide-GDP ribazoletransferase (EC 2.7.8.26). Genes: cobS (ACM46_17860, A0A0J7I3G7)
  alpha-ribazole 5'-phosphate + adenosylcob(III)inamide-GDP = adenosylcob(III)alamin 5'-phosphate + GMP + H(+) [RHEA:23560]
  alpha-ribazole + adenosylcob(III)inamide-GDP = adenosylcob(III)alamin + GMP + H(+) [RHEA:16049]
